# RNA biosynthesis > organelle machinery > transcriptional regulation

Organism: Ananas comosus
Source: MapMan bin assignment (PLAZA 5.0)

RNA biosynthesis > organelle machinery > transcriptional regulation > basal transcription factor (Sigma) (7):
LOC109721959, Aco000633, Aco010409, LOC109728761, Aco027221, Aco005959, Aco005518

RNA biosynthesis > organelle machinery > transcriptional regulation > transcription factor (mTERF) (24):
Aco000195, Aco000754, Aco000755, Aco003741, Aco005273, Aco007534, Aco013626, Aco014677, Aco017951, Aco018542, Aco019095, Aco021081, Aco029156, Aco031133, LOC109708949, LOC109709375, LOC109711352, LOC109714888, LOC109715464, LOC109718707, LOC109721091, LOC109722662, LOC109723695, LOC109725382

Identifier: 15.6.2
Parent bin: RNA biosynthesis > organelle machinery
Child terms with annotated genes: RNA biosynthesis > organelle machinery > transcriptional regulation > basal transcription factor (Sigma) (7); RNA biosynthesis > organelle machinery > transcriptional regulation > transcription factor (mTERF) (24)
